G1/S transition

Organism: Quercus lobata
Source: Plant Reactome R-QLO-9640887

Inferred computationally, by protein orthology, from the curated rice pathway; names of forms and residue numbers follow that pathway's proteins.

Part of: Mitosis
Sub-pathways:
- Assembly of pre-replication complex (followed by: Activation of pre-replication complex)
- Activation of pre-replication complex

Steps in order:

Step 1. Activation of E2F:DP complex
Reaction: DP:E2F:RBR → DP:E2F + Homologues of Phospho-RBR1
Compartment: nucleoplasm
Enzyme or catalyst: Phospho-CDKA:CycD, cyclin-dependent protein serine/threonine kinase activity (EC 2.7.11.22)
Where:
  DP:E2F:RBR = complex of DP, E2F, Homologues of RBR1
  DP = any of Homologues of DP transcription factor, DPB
  Homologues of DP transcription factor = any of LOC115954094, LOC115953572
  E2F = any of Homologues of E2F1, QL02p011415
  Homologues of E2F1 = any of QL07p037461, QL01p011359, QL01p011622
  Homologues of RBR1 = any of LOC115986789, LOC115973000
  DP:E2F = complex of DP, E2F
  Homologues of Phospho-RBR1 = any of phospho-QL04p021130 (LOC115986789), phospho-QL93p0049_0031 (LOC115973000)
  phospho-QL04p021130 (LOC115986789): with phosphorylated residue
  phospho-QL93p0049_0031 (LOC115973000): with phosphorylated residue
  Phospho-CDKA:CycD = complex of CycD, Homologues of Phospho-CDKA-1
  CycD = any of CYCD1;1, Homologues of CycD3-2, Homologues of CycD4-1
  Homologues of CycD3-2 = any of LOC115980499, CYCD3;1, LOC115974132
  Homologues of CycD4-1 = any of LOC115962320, LOC115993753
  Homologues of Phospho-CDKA-1 = any of phospho-QL11p009290 (LOC115968315), phospho-QL10p032881 (LOC115964733)
  phospho-QL11p009290 (LOC115968315): with phosphorylated residue
  phospho-QL10p032881 (LOC115964733): with phosphorylated residue

Members (sub-pathways included) (46): CYCD1;1, CYCD3;1, DPB, ICU2, LOC115953572, LOC115954094, LOC115959127, LOC115960491, LOC115962320, LOC115964733, LOC115968315, LOC115973000, LOC115974132, LOC115975606, LOC115977434, LOC115980499, LOC115986789, LOC115987074, LOC115993753, MCM2, MCM3, MCM4, MCM5, MCM6, ORC3, ORC6, POLA2, PRL, QL01p003053, QL01p011359, QL01p011622, QL01p037650, QL02p000117, QL02p000127, QL02p005360, QL02p011415, QL02p017501, QL03p051875, QL03p057485, QL04p053597, QL07p037461, QL09p032547, QL10p033089, QL11p050170, RPA2, RPA70B